Organism: Capsicum annuum

Inferred computationally, by protein orthology, from the curated rice pathway; names of forms and residue numbers follow that pathway's proteins.

Steps:

1. Arginine decarboxylase
Equation: L-Arg → CO2 + AGM
Location: cytosol
Catalysed by: LOC107840486, arginine decarboxylase activity (EC 4.1.1.19)
Where:
  L-Arg = L-argininium(1+)
  AGM = agmatinium(2+)
Leads on, in another pathway, to: Agmatine deiminase

Participating genes (1): LOC107840486

Pathway: Putrescine biosynthesis I
Plant Reactome R-CAN-1119447; GO: obsolete putrescine biosynthetic process from arginine (GO:0033388)

Parent pathway: Amine and polyamine biosynthesis